Organism: Chlamydomonas reinhardtii
Source: MapMan bin assignment (PLAZA 5.0)

Methylase (1):
- CHLRE_03g172550v5 (uncharacterized protein)

Methylase (1):
- CHLRE_15g635350v5 (uncharacterized protein)

TDRD3-TOP3B reader complex (2):
- CHLRE_16g653000v5 (uncharacterized protein)
- CHLRE_17g725100v5 (uncharacterized protein)

MapMan bin: Chromatin organisation > post-translational histone modification > histone arginine methylation
Identifier: 12.3.4
Parent bin: Chromatin organisation > post-translational histone modification
Child terms with annotated genes: Chromatin organisation > post-translational histone modification > histone arginine methylation > histone methylase (PRMT1) (1); Chromatin organisation > post-translational histone modification > histone arginine methylation > histone methylase (PRMT4) (1); Chromatin organisation > post-translational histone modification > histone arginine methylation > TDRD3-TOP3B methyl-arginine reader complex (2)
